L-tryptophan biosynthesis in Paraglaciecola polaris LMG 21857

Class: Amino-acid biosynthesis. Proteins placed by automatic annotation (unreviewed entries).

Sub-pathway: L-tryptophan from chorismate
Step 1 of 5: anthranilate synthase (EC 4.1.3.27). Genes: trpE (GPLA_2228, K6ZWH2)
  chorismate + L-glutamine = anthranilate + pyruvate + L-glutamate + H(+) [RHEA:21732]
Step 2 of 5: anthranilate phosphoribosyltransferase (EC 2.4.2.18). Genes: trpD (GPLA_2230, K7ACQ3)
  N-(5-phospho-beta-D-ribosyl)anthranilate + diphosphate = 5-phospho-alpha-D-ribose 1-diphosphate + anthranilate [RHEA:11768]
Step 4 of 5: indole-3-glycerol-phosphate synthase (EC 4.1.1.48); phosphoribosylanthranilate isomerase (EC 5.3.1.24). Genes: trpC (GPLA_2231, K6ZAH9)
  1-(2-carboxyphenylamino)-1-deoxy-D-ribulose 5-phosphate + H(+) = (1S,2R)-1-C-(indol-3-yl)glycerol 3-phosphate + CO2 + H2O [RHEA:23476]
  N-(5-phospho-beta-D-ribosyl)anthranilate = 1-(2-carboxyphenylamino)-1-deoxy-D-ribulose 5-phosphate [RHEA:21540]
Step 5 of 5: tryptophan synthase (EC 4.2.1.20). Genes: trpB (GPLA_2232, K6ZS54), trpA (GPLA_2233, K6ZWH9)
  (1S,2R)-1-C-(indol-3-yl)glycerol 3-phosphate + L-serine = D-glyceraldehyde 3-phosphate + L-tryptophan + H2O [RHEA:10532]
